Organism: Aeromicrobium chenweiae. Proteins placed by automatic annotation (unreviewed entries).

Sub-pathway: UMP from uracil
Step 1 of 1: uracil phosphoribosyltransferase (EC 2.4.2.9). Genes: upp (C3E78_00870, A0A2S0WHV0)
  UMP + diphosphate = 5-phospho-alpha-D-ribose 1-diphosphate + uracil [RHEA:13017]

Pathway: UMP biosynthesis via salvage pathway (pyrimidine metabolism) in Aeromicrobium chenweiae.
